1389713.6 (emmamglass/ProbioticsAndWomensHealth): Amino sugar and nucleotide sugar metabolism
Organism: Mycobacterium paragordonae
13 reactions and 17 genes.
The model file names no subsystems; reactions are grouped by the subsystem or pathway that their identifiers have in BiGG, VMH, KEGG or MetaCyc, so a group may be only a fragment of its pathway.
Gene identifiers with a prefix, such as rbar:AWN76_000305, appear to be sequence matches in KEGG and can belong to other species.

1. chitobiose N-acetylglucosaminohydrolase (rxn15005_c), EC 3.2.1.52
   Chitobiose + H2O <-> 2 N-Acetyl-beta-D-glucosamine  (cytosol)
   Genes: rbar:AWN76_000305 or mkn:MKAN_16760 or rmr:Rmar_0925 or aak:AA2016_0161 or aaxa:NCTC10138_00181 or pth:PTH_2281

2. Udp-4-Deoxy-4-Formamido-L-Arabinose:Undecaprenyl-Phosphate 4-Deoxy-4-Formamido-L-Arabinosyltransferase (rxn07476_c), EC 2.4.2.-, 2.7.8.30
   UDP-L-Ara4FN + H+ + Undecaprenylphosphate <-> Undecaprenyl phosphate alpha-L-Ara4FN + UDP  (cytosol)
   Genes: dbr:Deba_2097

3. UDP-N-acetylmuramate:NADP+ oxidoreductase (rxn02285_c), EC 1.1.1.158, 1.3.1.98
   UDP-MurNAc + NADP <-> NADPH + H+ + UDP-N-acetylglucosamine enolpyruvate  (cytosol)
   Genes: mmi:MMAR_0808

4. UDP-N-acetylmuramate:NADP+ oxidoreductase (rxn02284_c), EC 1.1.1.158, 1.3.1.98
   UDP-MurNAc + NAD <-> NADH + H+ + UDP-N-acetylglucosamine enolpyruvate  (cytosol)
   Genes: mmi:MMAR_0808

5. CDP-4-dehydro-3,6-dideoxy-D-glucose:NAD+ 3-oxydoreductase (rxn02432_c), EC 1.17.1.1
   CDP-4-dehydro-3,6-dideoxy-D-glucose + H2O + NAD <-> CDP-4-dehydro-6-deoxy-D-glucose + NADH + H+  (cytosol)
   Genes: mmob:F6R98_02640 or afi:Acife_2067

6. CDP-4-dehydro-3,6-dideoxy-D-glucose:NADP+ 3-oxydoreductase (rxn02433_c), EC 1.17.1.1
   H2O + NADP + CDP-4-dehydro-3,6-dideoxy-D-glucose <-> NADPH + H+ + CDP-4-dehydro-6-deoxy-D-glucose  (cytosol)
   Genes: mmob:F6R98_02640 or afi:Acife_2067

7. N-Acetylmuramate 6-Phosphate Hydro-Lyase (N-Acetyl-D-Glucosamine 6-Phosphate Forming) (rxn15745_c), EC 4.2.1.126
   2-acetamido-3-O-[(1R)-1-carboxylatoethyl]-2-deoxy-6-O-phosphonato-beta-D-glucopyranose + H2O <-> D-Lactate + N-Acetyl-D-glucosamine 6-phosphate  (cytosol)
   Genes: mnv:MNVI_23850

8. N-Acetyl-D-glucosamine-6-phosphate amidohydrolase (rxn01484_c), EC 3.5.1.25
   N-Acetyl-D-glucosamine 6-phosphate + H2O <-> Acetate + D-Glucosamine phosphate  (cytosol)
   Genes: ssyi:EKG83_45700 or mcz:BN45_60376

9. Phosphoglucosamine Mutase (rxn32450_c), EC 5.4.2.10
   D-Glucosamine phosphate <-> D-Glucosamine1-phosphate  (cytosol)
   Genes: mkn:MKAN_20105

10. Glucosamine-1-Phosphate N-Acetyltransferase (rxn30020_c), EC 2.3.1.157
   Acetyl-CoA + D-Glucosamine1-phosphate -> CoA + H+ + N-Acetyl-D-glucosamine1-phosphate  (cytosol)
   Genes: mkn:MKAN_08500

11. Udp-N-Acetylglucosamine Diphosphorylase (rxn30068_c), EC 2.7.7.23
   N-Acetyl-D-glucosamine1-phosphate + UTP <-> PPi + UDP-N-acetylglucosamine  (cytosol)
   Genes: mkn:MKAN_08500

12. Phosphoenolpyruvate:Udp-N-Acetyl-D-Glucosamine 1-Carboxyvinyl-Transferase (rxn00461_c), EC 2.5.1.7
   UDP-N-acetylglucosamine + Phosphoenolpyruvate -> UDP-N-acetylglucosamine enolpyruvate + Phosphate  (cytosol)
   Genes: mmi:MMAR_4083

13. CDPglucose 4,6-hydro-lyase (rxn01750_c), EC 4.2.1.45
   CDP-glucose -> CDP-4-dehydro-6-deoxy-D-glucose + H2O  (cytosol)
   Genes: mmi:MMAR_2336

Genes: rbar:AWN76_000305, mkn:MKAN_16760, rmr:Rmar_0925, aak:AA2016_0161, aaxa:NCTC10138_00181, pth:PTH_2281, dbr:Deba_2097, ssyi:EKG83_45700, mcz:BN45_60376, mmi:MMAR_4083, mmi:MMAR_0808, mmob:F6R98_02640, afi:Acife_2067, mnv:MNVI_23850, mkn:MKAN_20105, mmi:MMAR_2336, mkn:MKAN_08500